Glycine cleavage in Thermosulfurimonas marina SU872

Genome GCF_012317585.1 (Thermodesulfobacteriota); 1 of 5 orthologous groups present.

- GcvH, Glycine cleavage system protein H (lipoate-binding) (COG0509): FVE67_RS04040 (WP_168719371.1, 147 aa)
Not found in this genome: GcvP1 (COG0403), GcvP2 (COG1003), GcvT (COG0404), Lpd (COG1249)
